Pathway: beta-Alanine metabolism - Geoglobus ahangari
KEGG pathway gah00410
Organism: Geoglobus ahangari (Prokaryotes > Archaea > Methanobacteriota > Geoglobus)
The steps and any description are KEGG's general ones. This genome's genes are matched to them by orthology.
Class: Metabolism > Metabolism of other amino acids

[Reactions]
  beta-Alanine => D-4'-Phosphopantothenate. ATP + (R)-4-Phosphopantoate + beta-Alanine <=> AMP + Diphosphate + D-4'-Phosphopantothenate (R09379, EC 6.3.2.36). Catalysed by 4-phosphopantoate---beta-alanine ligase: GAH_01054.
  L-Aspartate => beta-Alanine. L-Aspartate <=> beta-Alanine + CO2 (R00489, EC 4.1.1.11). Catalysed by tyrosine decarboxylase / aspartate 1-decarboxylase: GAH_00469.
